Regulon: LOC105044758 targets
Species: Elaeis guineensis
Database: PlantRegMap
Product: WRKY transcription factor WRKY24
Method: promoter scan with the factor's binding motif, no further support

Genes with the motif in their promoter (236):
LOC105031981, LOC105032114, LOC105032322, LOC105032332, LOC105032337, LOC105032375, LOC105032483, LOC105032488, LOC105032633, LOC105033232, LOC105033829, LOC105033855, LOC105033965, LOC105034051, LOC105034057, LOC105034198, LOC105034339, LOC105034525, LOC105034575, LOC105034737, LOC105034800, LOC105035293, LOC105035345, LOC105035377, LOC105035480,
LOC105035498, LOC105035506, LOC105035520, LOC105035527, LOC105035625, LOC105036087, LOC105036160, LOC105036338, LOC105036363, LOC105036561, LOC105036621, LOC105036645, LOC105036888, LOC105036923, LOC105037007, LOC105037067, LOC105037095, LOC105037190, LOC105037216, LOC105037363, LOC105037468, LOC105037496, LOC105037634, LOC105037638, LOC105037800,
LOC105037922, LOC105038181, LOC105038328, LOC105038825, LOC105039013, LOC105039277, LOC105039307, LOC105039732, LOC105039768, LOC105040076, LOC105040093, LOC105040148, LOC105040582, LOC105040592, LOC105040650, LOC105040664, LOC105040768, LOC105040814, LOC105040820, LOC105040993, LOC105041072, LOC105041165, LOC105041302, LOC105041320, LOC105041537,
LOC105041569, LOC105041576, LOC105041582, LOC105041606, LOC105041681, LOC105041992, LOC105042184, LOC105042211, LOC105042609, LOC105042686, LOC105042783, LOC105042861, LOC105042897, LOC105043088, LOC105043247, LOC105043317, LOC105043410, LOC105043415, LOC105043483, LOC105043498, LOC105043547, LOC105043568, LOC105043659, LOC105043698, LOC105043714,
LOC105043795, LOC105043889, LOC105043949, LOC105043993, LOC105044222, LOC105044242, LOC105044243, LOC105044343, LOC105044460, LOC105044556, LOC105044738, LOC105044777, LOC105044791, LOC105045016, LOC105045115, LOC105045324, LOC105045447, LOC105045574, LOC105045640, LOC105045760, LOC105045944, LOC105046187, LOC105046218, LOC105046527, LOC105046553,
LOC105046621, LOC105047208, LOC105047338, LOC105047493, LOC105047536, LOC105047753, LOC105047823, LOC105048010, LOC105048277, LOC105048351, LOC105048412, LOC105048525, LOC105048632, LOC105048779, LOC105048907, LOC105049139, LOC105049149, LOC105049150, LOC105049202, LOC105049641, LOC105049753, LOC105049852, LOC105049885, LOC105050145, LOC105050154,
LOC105050509, LOC105050512, LOC105050686, LOC105050948, LOC105050954, LOC105051049, LOC105051319, LOC105051492, LOC105051545, LOC105051644, LOC105051670, LOC105051790, LOC105051871, LOC105051874, LOC105051897, LOC105051949, LOC105052342, LOC105052590, LOC105052751, LOC105052820, LOC105052875, LOC105052878, LOC105052904, LOC105052959, LOC105052971,
LOC105053124, LOC105053136, LOC105053163, LOC105053213, LOC105053350, LOC105053361, LOC105053530, LOC105053576, LOC105053691, LOC105054247, LOC105054617, LOC105054858, LOC105055049, LOC105055129, LOC105055221, LOC105055322, LOC105055424, LOC105055559, LOC105055617, LOC105055743, LOC105055796, LOC105056067, LOC105056092, LOC105056094, LOC105056166,
LOC105056230, LOC105056590, LOC105056736, LOC105056945, LOC105057183, LOC105057288, LOC105057409, LOC105057597, LOC105057632, LOC105057664, LOC105057731, LOC105057915, LOC105058391, LOC105058517, LOC105058737, LOC105058775, LOC105058828, LOC105059180, LOC105059244, LOC105059311, LOC105059782, LOC105059806, LOC105059964, LOC105060339, LOC105060341,
LOC105060635, LOC105060678, LOC105060741, LOC105061190, LOC105061383, LOC105061570, petB, psbH, psbN, TRNAG-UCC, TRNAI-AAU
